Protein translocation > nucleus > nucleocytoplasmic transport > nuclear pore complex (NPC) > outer ring > scaffold nucleoporin (NUP133)
Solanum tuberosum, MapMan bin assignment (PLAZA 5.0)

Identifier: 23.5.1.1.1.3
Parent bin: Protein translocation > nucleus > nucleocytoplasmic transport > nuclear pore complex (NPC) > outer ring

Genes assigned to this bin (1):
- LOC102594412 (nuclear pore complex protein NUP133)
